# Biotin metabolism - Thiomonas arsenitoxydans
KEGG pathway thi00780
Organism: Thiomonas arsenitoxydans (Prokaryotes > Bacteria > Betaproteobacteria > Thiomonas)
Genes are placed on KEGG's reference pathway by orthology. The organism may not use every step.
Class: Metabolism > Metabolism of cofactors and vitamins

Biotin biosynthesis, pimeloyl-ACP/CoA => biotin (module M00123, complete in this genome):
1. Pimeloyl-[acyl-carrier protein] => 8-Amino-7-oxononanoate. Pimeloyl-[acyl-carrier protein] + L-Alanine <=> 8-Amino-7-oxononanoate + Acyl-carrier protein + CO2 (R10124, EC 2.3.1.47). Catalysed by 8-amino-7-oxononanoate synthase: bioF (THI_2353).
2. New starting compound: Pimeloyl-CoA => 8-Amino-7-oxononanoate. Pimeloyl-CoA + L-Alanine <=> 8-Amino-7-oxononanoate + CoA + CO2 (R03210, EC 2.3.1.47). Catalysed by 8-amino-7-oxononanoate synthase: bioF.
3. 8-Amino-7-oxononanoate => 7,8-Diaminononanoate. S-Adenosyl-L-methionine + 8-Amino-7-oxononanoate <=> S-Adenosyl-4-methylthio-2-oxobutanoate + 7,8-Diaminononanoate (R03231, EC 2.6.1.62). Catalysed by adenosylmethionine---8-amino-7-oxononanoate aminotransferase: bioA (THI_2354).
4. 7,8-Diaminononanoate => Dethiobiotin. ATP + 7,8-Diaminononanoate + CO2 <=> ADP + Orthophosphate + Dethiobiotin (R03182, EC 6.3.3.3). Catalysed by dethiobiotin synthetase: bioD (THI_2352).
5. Dethiobiotin => Biotin. Dethiobiotin + Sulfur donor + 2 S-Adenosyl-L-methionine + 2 e- + 2 H+ <=> Biotin + 2 L-Methionine + 2 5'-Deoxyadenosine (R01078, EC 2.8.1.6). Catalysed by biotin synthase: bioB1 (THI_2351), bioB2 (THI_3269).

Pimeloyl-ACP biosynthesis, BioC-BioH pathway, malonyl-ACP => pimeloyl-ACP (module M00572, partly present):
1. Malonyl-[acyl-carrier protein] => Malonyl-[acp] methyl ester. S-Adenosyl-L-methionine + Malonyl-[acyl-carrier protein] <=> S-Adenosyl-L-homocysteine + Malonyl-[acp] methyl ester (R09543, EC 2.1.1.197). Catalysed by malonyl-CoA O-methyltransferase: THI_2998.
2. Malonyl-[acp] methyl ester => 3-Ketoglutaryl-[acp] methyl ester. Malonyl-[acp] methyl ester + Malonyl-[acyl-carrier protein] <=> 3-Ketoglutaryl-[acp] methyl ester + CO2 + Acyl-carrier protein (R10115, EC 2.3.1.179, 2.3.1.41). Catalysed by 3-oxoacyl-[acyl-carrier-protein] synthase I: THI_2608; 3-oxoacyl-[acyl-carrier-protein] synthase II: fabF (THI_2778), THI_3256.
3. 3-Ketoglutaryl-[acp] methyl ester => 3-Hydroxyglutaryl-[acp] methyl ester. 3-Ketoglutaryl-[acp] methyl ester + NADPH + H+ <=> 3-Hydroxyglutaryl-[acp] methyl ester + NADP+ (R10116, EC 1.1.1.100). Catalysed by 3-oxoacyl-[acyl-carrier protein] reductase: fabG1 (THI_2611), fabG2 (THI_2780), THI_2930, THI_3653.
4. 3-Hydroxyglutaryl-[acp] methyl ester => Enoylglutaryl-[acp] methyl ester. 3-Hydroxyglutaryl-[acp] methyl ester <=> Enoylglutaryl-[acp] methyl ester + H2O (R10117, EC 4.2.1.59). Catalysed by 3-hydroxyacyl-[acyl-carrier-protein] dehydratase: fabZ (THI_2461), THI_3254.
5. Enoylglutaryl-[acp] methyl ester => Glutaryl-[acp] methyl ester. Enoylglutaryl-[acp] methyl ester + NADPH + H+ <=> Glutaryl-[acp] methyl ester + NADP+ (R10118, EC 1.3.1.10). Catalysed by enoyl-[acyl-carrier protein] reductase I: fabI (THI_1608).
6. Glutaryl-[acp] methyl ester => 3-Ketopimeloyl-[acp] methyl ester. Glutaryl-[acp] methyl ester + Malonyl-[acyl-carrier protein] <=> 3-Ketopimeloyl-[acp] methyl ester + CO2 + Acyl-carrier protein (R10119, EC 2.3.1.179, 2.3.1.41). Catalysed by 3-oxoacyl-[acyl-carrier-protein] synthase I: THI_2608; 3-oxoacyl-[acyl-carrier-protein] synthase II: fabF, THI_3256.
7. 3-Ketopimeloyl-[acp] methyl ester => 3-Hydroxypimeloyl-[acp] methyl ester. 3-Ketopimeloyl-[acp] methyl ester + NADPH + H+ <=> 3-Hydroxypimeloyl-[acp] methyl ester + NADP+ (R10120, EC 1.1.1.100). Catalysed by 3-oxoacyl-[acyl-carrier protein] reductase: fabG1, fabG2, THI_2930, THI_3653.
8. 3-Hydroxypimeloyl-[acp] methyl ester => Enoylpimeloyl-[acp] methyl ester. 3-Hydroxypimeloyl-[acp] methyl ester <=> Enoylpimeloyl-[acp] methyl ester + H2O (R10121, EC 4.2.1.59). Catalysed by 3-hydroxyacyl-[acyl-carrier-protein] dehydratase: fabZ, THI_3254.
9. Enoylpimeloyl-[acp] methyl ester => Pimeloyl-[acyl-carrier protein] methyl ester. Enoylpimeloyl-[acp] methyl ester + NADPH + H+ <=> Pimeloyl-[acyl-carrier protein] methyl ester + NADP+ (R10122, EC 1.3.1.10). Catalysed by enoyl-[acyl-carrier protein] reductase I: fabI.
10. Pimeloyl-[acyl-carrier protein] methyl ester => Pimeloyl-[acyl-carrier protein]. Reaction R09725. No gene is listed for this step.

Further reactions:
8-Amino-7-(carboxyamino)nonanoate => Dethiobiotin. 8-Amino-7-(carboxyamino)nonanoate + ATP <=> Dethiobiotin + ADP + Orthophosphate (R12934, EC 6.3.3.3). Catalysed by dethiobiotin synthetase: bioD.
Biotin => Biotinyl-5'-AMP. ATP + Biotin <=> Diphosphate + Biotinyl-5'-AMP (R01074, EC 6.3.4.15). Catalysed by BirA family transcriptional regulator, biotin operon repressor / biotin---[acetyl-CoA-carboxylase] ligase: THI_0754.
Biotinyl-5'-AMP => Holo-[carboxylase]. Biotinyl-5'-AMP + Apo-[carboxylase] <=> AMP + Holo-[carboxylase] (R05145, EC 6.3.4.15). Catalysed by BirA family transcriptional regulator, biotin operon repressor / biotin---[acetyl-CoA-carboxylase] ligase: THI_0754.

Modules complete in this genome:
Biotin biosynthesis, pimeloyl-ACP/CoA => biotin (M00123)
